# Chromatin organisation > post-translational histone modification > histone phosphorylation

Organism: Hordeum vulgare
Source: MapMan bin assignment (PLAZA 5.0)

Chromatin organisation > post-translational histone modification > histone phosphorylation > protein kinase (AURORA) (4):
Horvu_MOREX_1H01G428900, Horvu_MOREX_3H01G123900, Horvu_MOREX_4H01G439500, Horvu_MOREX_5H01G581700

Chromatin organisation > post-translational histone modification > histone phosphorylation > protein kinase (MLK) (7):
Horvu_MOREX_1H01G194700, Horvu_MOREX_3H01G175300, Horvu_MOREX_3H01G424800, Horvu_MOREX_3H01G456200, Horvu_MOREX_5H01G000500, Horvu_MOREX_5H01G614500, Horvu_MOREX_5H01G614800

Chromatin organisation > post-translational histone modification > histone phosphorylation > protein kinase (Haspin) (1):
Horvu_MOREX_2H01G179000

Identifier: 12.3.5
Parent bin: Chromatin organisation > post-translational histone modification
Child terms with annotated genes: Chromatin organisation > post-translational histone modification > histone phosphorylation > protein kinase (AURORA) (4); Chromatin organisation > post-translational histone modification > histone phosphorylation > protein kinase (MLK) (7); Chromatin organisation > post-translational histone modification > histone phosphorylation > protein kinase (Haspin) (1)
